Organism: Bos taurus

Inferred computationally, by protein orthology, from the curated human pathway; names of forms and residue numbers follow that pathway's proteins.

Steps, following the curated links (steps without a link are placed after those that make their inputs):

Reaction 1: PSMG3 binds PSMG4
PSMG3 + PSMG4 => PSMG3:PSMG4
Takes place in: cytosol
Where:
  PSMG3:PSMG4 = complex of PSMG3, PSMG4
Evidence (PubMed): 28263418, 31067643, 18278057, 23495936
Followed by: step 2

Reaction 2: PSMG3:PSMG4 dimer binds PSMA5
PSMG3:PSMG4 + bPSMA5 => PSMA5:PSMG3:PSMG4
Takes place in: cytosol
Where:
  PSMA5:PSMG3:PSMG4 = complex of PSMG3:PSMG4, bPSMA5
Evidence (PubMed): 31067643, 24996173, 23495936
Followed by: step 3

Reaction 3: Formation of the outer ring of the 20S core particle
bPSMA3 + bPSMA6 + bPSMA1 + bPSMA4 + PSMA5:PSMG3:PSMG4 + bPSMA7 + bPSMA2 => 20S CP outer ring:PSMG3:PSMG4
Takes place in: cytosol
Where:
  20S CP outer ring:PSMG3:PSMG4 = complex of b20S CP outer ring, PSMG3:PSMG4
  b20S CP outer ring = complex of bPSMA3, bPSMA6, bPSMA1, bPSMA4, bPSMA7, bPSMA2, bPSMA5
Evidence (PubMed): 17189198, 31067643, 23495936
Followed by: step 5

Reaction 4: PSMG1 binds PSMG2
PSMG1 + PSMG2 => PSMG1:PSMG2
Takes place in: cytosol
Where:
  PSMG1:PSMG2 = complex of PSMG1, PSMG2
Evidence (PubMed): 16251969, 17189198, 23495936
Followed by: step 5

Reaction 5: PSMG1:PSMG2 dimer binds the 20S core particle outer ring
PSMG1:PSMG2 + 20S CP outer ring:PSMG3:PSMG4 => PSMG1:PSMG2:20S CP outer ring:PSMG3:PSMG4
Takes place in: cytosol
Where:
  PSMG1:PSMG2:20S CP outer ring:PSMG3:PSMG4 = complex of PSMG1:PSMG2, 20S CP outer ring:PSMG3:PSMG4
Evidence (PubMed): 17189198, 38600324, 23495936
Followed by: step 6

Reaction 6: POMP binds the 20S core particle outer ring
PSMG1:PSMG2:20S CP outer ring:PSMG3:PSMG4 + POMP => PSMG1:PSMG2:20S CP outer ring:POMP + PSMG3:PSMG4
Takes place in: cytosol
Where:
  PSMG1:PSMG2:20S CP outer ring:POMP = complex of b20S CP outer ring, PSMG1:PSMG2, POMP
Evidence (PubMed): 17189198, 18650933, 16624403, 38600324, 23495936
Followed by: step 12, step 10, step 7

Reaction 7: Formation of the inner ring of the 20S core particle of the 26S proteasome
bpro-PSMB5 + PSMG1:PSMG2:20S CP outer ring:POMP + bpro-PSMB4 + bPSMB2 + bPSMB3 + PSMB1(1-241) + bpro-PSMB6 + PSMB7(1-277) => Half-proteasome
Takes place in: cytosol
Where:
  Half-proteasome = complex of b20S CP outer ring, PSMG1:PSMG2, POMP, Immature 20S CP inner ring
  Immature 20S CP inner ring = complex of bpro-PSMB5, bpro-PSMB4, bPSMB2, bPSMB3, PSMB1(1-241), bpro-PSMB6, PSMB7(1-277)
Evidence (PubMed): 17948026, 17189198, 18650933, 38600324, 23495936
Followed by: step 8

Reaction 8: Formation of the preholoproteasome
2 Half-proteasome => Preholoproteasome
Takes place in: cytosol
Where:
  Preholoproteasome = complex of 2 Half-proteasome
Evidence (PubMed): 18650933, 38600324, 23495936
Followed by: step 9

Reaction 9: Maturation of the canonical 20S core particle
Preholoproteasome => 2 PSMB1(1-28) + 20S core particle + 2 PSMB6(1-34) + 2 PSMB5(1-59) + 2 PSMB4(1-45) + 2 PSMB7(1-43)
Takes place in: cytosol
Catalyst: Preholoproteasome, endopeptidase activity (active unit: bpro-PSMB5, bpro-PSMB6, PSMB7(1-277))
Where:
  20S core particle = complex of 2 b20S CP outer ring, 2 20S CP inner ring
  20S CP inner ring = complex of PSMB7(44-277), bPSMB6, bPSMB5, bPSMB2, bPSMB3, bPSMB4, PSMB1(29-241)
Evidence (PubMed): 9149144, 16251969, 17189198, 10973495, 38600324, 23495936
Followed by: step 25, step 19

Reaction 10: Formation of the inner ring of the 20S immunoproteasome core particle
PSMG1:PSMG2:20S CP outer ring:POMP + PSMB8 + bpro-PSMB4 + PSMB10 + bPSMB3 + bpro-PSMB6 + PSMB9 + PSMB7(1-277) => Half-immunoproteasome + PSMG3:PSMG4
Takes place in: cytosol
Where:
  Half-immunoproteasome = complex of b20S CP outer ring, PSMG1:PSMG2, POMP, Immature 20S CP immunoproteasome inner ring
  Immature 20S CP immunoproteasome inner ring = complex of PSMB8, bpro-PSMB4, PSMB10, bPSMB3, bpro-PSMB6, PSMB9, PSMB7(1-277)
Evidence (PubMed): 25033340, 23495936
Followed by: step 11

Reaction 11: Fromation of the preholoimmunoproteasome
2 Half-immunoproteasome => Preholoimmunoproteasome
Takes place in: cytosol
Where:
  Preholoimmunoproteasome = complex of 2 Half-immunoproteasome
Evidence (PubMed): 29167449, 23495936

Reaction 12: Formation of the inner ring of the 20S thymoproteasome core particle
PSMG1:PSMG2:20S CP outer ring:POMP + bpro-PSMB4 + A0A3Q1LKX5 + PSMB10 + bPSMB3 + bpro-PSMB6 + PSMB9 + PSMB7(1-277) => Half-thymoproteasome + PSMG3:PSMG4
Takes place in: cytosol
Where:
  Half-thymoproteasome = complex of b20S CP outer ring, PSMG1:PSMG2, Immature 20S CP thymoproteasome inner ring, POMP
  Immature 20S CP thymoproteasome inner ring = complex of bpro-PSMB4, A0A3Q1LKX5, PSMB10, bPSMB3, bpro-PSMB6, PSMB9, PSMB7(1-277)
Evidence (PubMed): 25033340, 17540904, 23495936
Followed by: step 13

Reaction 13: Formation of the preholothymoproteasome
2 Half-thymoproteasome => Preholothymoproteasome
Takes place in: cytosol
Where:
  Preholothymoproteasome = complex of 2 Half-thymoproteasome
Evidence (PubMed): 30914481

Reaction 14: Formation of the 19S regulatory particle lid
PSMD8 + 19S RP lid particle 2 => 19S RP lid
Takes place in: cytosol
Where:
  19S RP lid particle 2 = complex of 19S RP Lid Module 1, 19S RP lid particle 3
  19S RP Lid Module 1 = complex of bPSMD11, PSMD7:PSMD12:PSMD13:PSMD14
  PSMD7:PSMD12:PSMD13:PSMD14 = complex of bPSMD14, PSMD7, bPSMD13, bPSMD12
  19S RP lid particle 3 = complex of PSMD6, Ghost homologue of SEM1, bPSMD3
  19S RP lid = complex of PSMD8, 19S RP lid particle 2
Evidence (PubMed): 31159305, 23495936
Followed by: step 15

Reaction 15: Formation of the 19S regulatory particle precursor
19S RP base precursor + PSMD4 + 19S RP lid => 19S RP precursor
Takes place in: cytosol
Where:
  19S RP base precursor = complex of PSMD1, bADRM1, PSMD5:PSMC2:PSMC1:PSMD2, PSMD10:PSMC4:PSMC5:PAAF1, PSMC3:PSMC6
  PSMD5:PSMC2:PSMC1:PSMD2 = complex of PSMC2:PSMC1, bPSMD2, PSMD5
  PSMC2:PSMC1 = complex of PSMC2, PSMC1
  PSMD10:PSMC4:PSMC5:PAAF1 = complex of Ghost homologue of PSMD10, Ghost homologue of PAAF1, bPSMC4:bPSMC5
  bPSMC4:bPSMC5 = complex of bPSMC4, bPSMC5
  PSMC3:PSMC6 = complex of PSMC3, PSMC6
  19S RP precursor = complex of 19S RP base precursor, PSMD4, 19S RP lid
Evidence (PubMed): 19490896, 19781552, 23495936

Reaction 16: PSMC3 binds PSMC6
PSMC3 + PSMC6 => PSMC3:PSMC6
Takes place in: cytosol
Evidence (PubMed): 19490896, 28689658, 23495936
Followed by: step 17

Reaction 17: PSMD9 binds PSMC3:PSMC6
PSMD9 + PSMC3:PSMC6 => PSMC3:PSMC6:PSMD9
Takes place in: cytosol
Where:
  PSMC3:PSMC6:PSMD9 = complex of PSMD9, PSMC3:PSMC6
Evidence (PubMed): 19490896, 23495936

Reaction 18: Formation of the PA28-alpha-beta regulatory particle
4 PSME1 + 3 PSME2 => PA28-alpha-beta heteroheptamer
Takes place in: cytosol
Where:
  PA28-alpha-beta heteroheptamer = complex of 4 PSME1, 3 PSME2
Evidence (PubMed): 28867616, 33531497
Followed by: step 19

Reaction 19: Formation of the PA28-alpha-beta-20S proteasome
20S core particle + PA28-alpha-beta heteroheptamer => PA28-alpha-beta-20S proteasome
Takes place in: cytosol
Where:
  PA28-alpha-beta-20S proteasome = complex of 20S core particle, PA28-alpha-beta heteroheptamer
Evidence (PubMed): 28867616, 35858375, 33531497
Leads on, in another pathway, to: Proteasomal cleavage of intracellular substrate (PA28-alpha-beta-20S proteasome catalyst)

Reaction 20: PSMC2 binds PSMC1
PSMC2 + PSMC1 => PSMC2:PSMC1
Takes place in: cytosol
Evidence (PubMed): 19490896, 23495936
Followed by: step 21

Reaction 21: PSMD5 and PSMD2 bind PSMC2:PSMC1
PSMC2:PSMC1 + bPSMD2 + PSMD5 => PSMD5:PSMC2:PSMC1:PSMD2
Takes place in: cytosol
Evidence (PubMed): 19490896, 28689658, 23495936

Reaction 22: Formation of the complex of PSMD7, PSMD12, PSMD13, and PSMD14
bPSMD14 + PSMD7 + bPSMD13 + bPSMD12 => PSMD7:PSMD12:PSMD13:PSMD14
Takes place in: cytosol
Evidence (PubMed): 31159305, 23495936
Followed by: step 23

Reaction 23: PSMD11 binds PSMD7:PSMD12:PSMD13:PSMD14
bPSMD11 + PSMD7:PSMD12:PSMD13:PSMD14 => 19S RP Lid Module 1
Takes place in: cytosol
Evidence (PubMed): 31159305, 23495936

Reaction 24: Formation of the PA28gamma homoheptamer
7 A0A3Q1N077 => PA28gamma homoheptamer
Takes place in: cytosol
Where:
  PA28gamma homoheptamer = complex of 7 A0A3Q1N077
Evidence (PubMed): 35858375
Followed by: step 25

Reaction 25: Formation of the PA28gamma-20S proteasome
20S core particle + PA28gamma homoheptamer => PA28gamma-20S proteasome
Takes place in: cytosol
Where:
  PA28gamma-20S proteasome = complex of 20S core particle, PA28gamma homoheptamer
Evidence (PubMed): 35858375

Reaction 26: PSMC4 binds PSMC5
bPSMC4 + bPSMC5 => bPSMC4:bPSMC5
Takes place in: cytosol
Evidence (PubMed): 19781552, 23495936

Genes (46): A0A3Q1LKX5, A0A3Q1N077, ADRM1, POMP, PSMA1, PSMA2, PSMA3, PSMA4, PSMA5, PSMA6, PSMA7, PSMB1, PSMB10, PSMB2, PSMB3, PSMB4, PSMB5, PSMB6, PSMB7, PSMB8, PSMB9, PSMC1, PSMC2, PSMC3, PSMC4, PSMC5, PSMC6, PSMD1, PSMD11, PSMD12, PSMD13, PSMD14, PSMD2, PSMD3, PSMD4, PSMD5, PSMD6, PSMD7, PSMD8, PSMD9, PSME1, PSME2, PSMG1, PSMG2, PSMG3, PSMG4

These steps make up the pathway: Proteasome assembly
Reactome R-BTA-9907900; GO: proteasome assembly (GO:0043248)

Parent pathway: Post-translational protein modification

Evidence (PubMed): 18186020, 37236357, 24286712, 28689658, 38600324, 33531497, 23495936, 37759726